Organism: Caldicellulosiruptor acetigenus I77R1B. Proteins placed by automatic annotation (unreviewed entries).

Sub-pathway: (R)-pantoate from 3-methyl-2-oxobutanoate
Step 1 of 2: 3-methyl-2-oxobutanoate hydroxymethyltransferase (EC 2.1.2.11). Genes: panB (Calkr_0725, E4SAP3)
  (6R)-5,10-methylene-5,6,7,8-tetrahydrofolate + 3-methyl-2-oxobutanoate + H2O = 2-dehydropantoate + (6S)-5,6,7,8-tetrahydrofolate [RHEA:11824]

Sub-pathway: beta-alanine from L-aspartate
Step 1 of 1: aspartate 1-decarboxylase (EC 4.1.1.11). Genes: panD (Calkr_0727, E4SAP5)
  L-aspartate + H(+) = beta-alanine + CO2 [RHEA:19497]

Sub-pathway: (R)-pantothenate from (R)-pantoate and beta-alanine
Step 1 of 1: pantoate--beta-alanine ligase (AMP-forming) (EC 6.3.2.1). Genes: panC (Calkr_0726, E4SAP4)
  (R)-pantoate + beta-alanine + ATP = (R)-pantothenate + AMP + diphosphate + H(+) [RHEA:10912]

Pathway: (R)-pantothenate biosynthesis (cofactor biosynthesis) in Caldicellulosiruptor acetigenus I77R1B.
